A KEGG organism pathway
Organism: Cellvibrio japonicus (Prokaryotes > Bacteria > other Gammaproteobacteria > Cellvibrio)
Projected from a reference pathway through KEGG orthologs, so not all of it need apply to this organism.

Reaction sequence 1:
(1) Pyruvate + Thiamin diphosphate => 2-(alpha-Hydroxyethyl)thiamine diphosphate. Pyruvate + Thiamin diphosphate <=> 2-(alpha-Hydroxyethyl)thiamine diphosphate + CO2 (R00014, EC 1.2.4.1). Catalysed by pyruvate dehydrogenase E1 component: aceE (CJA_1336).
(2) 2-(alpha-Hydroxyethyl)thiamine diphosphate + Enzyme N6-(lipoyl)lysine <=> [Dihydrolipoyllysine-residue acetyltransferase] S-acetyldihydrolipoyllysine + Thiamin diphosphate (R03270, EC 1.2.4.1). Catalysed by pyruvate dehydrogenase E1 component: aceE.
(3) [Dihydrolipoyllysine-residue acetyltransferase] S-acetyldihydrolipoyllysine => Acetyl-CoA + Enzyme N6-(dihydrolipoyl)lysine. Acetyl-CoA + Enzyme N6-(dihydrolipoyl)lysine <=> CoA + [Dihydrolipoyllysine-residue acetyltransferase] S-acetyldihydrolipoyllysine (R02569, EC 2.3.1.12). Catalysed by pyruvate dehydrogenase E2 component (dihydrolipoyllysine-residue acetyltransferase): gt4H (CJA_1337).
- Alternative to steps 1-3: Pyruvate => Acetyl-CoA. Pyruvate + CoA + NAD+ <=> Acetyl-CoA + CO2 + NADH + H+ (R00209, EC 1.2.1.104). Catalysed by pyruvate dehydrogenase E1 component: aceE; dihydrolipoyl dehydrogenase: CJA_1507, CJA_3573; pyruvate dehydrogenase E2 component (dihydrolipoyllysine-residue acetyltransferase): gt4H.
(4) Enzyme N6-(dihydrolipoyl)lysine <=> Enzyme N6-(lipoyl)lysine. Enzyme N6-(dihydrolipoyl)lysine + NAD+ <=> Enzyme N6-(lipoyl)lysine + NADH + H+ (R07618, EC 1.8.1.4). Catalysed by dihydrolipoyl dehydrogenase: CJA_1507, CJA_3573.

Reaction sequence 2:
(1) Octanoyl-[acp] => [Lipoyl-carrier protein E2]-N6-octanoyl-L-lysine. Octanoyl-[acp] + Lipoyl-carrier protein E2 <=> [Lipoyl-carrier protein E2]-N6-octanoyl-L-lysine + Acyl-carrier protein (R12427, EC 2.3.1.181). Catalysed by lipoyl(octanoyl) transferase: lipB (CJA_0796).
(2) [Lipoyl-carrier protein E2]-N6-octanoyl-L-lysine => Enzyme N6-(dihydrolipoyl)lysine. [Lipoyl-carrier protein E2]-N6-octanoyl-L-lysine + [Fe-S] cluster scaffold protein carrying a [4Fe-4S]2+ cluster + 2 S-Adenosyl-L-methionine + 2 Reduced [2Fe-2S] ferredoxin + 8 H+ <=> Enzyme N6-(dihydrolipoyl)lysine + [Fe-S] cluster scaffold protein + 2 Hydrogen sulfide + 4 Fe2+ + 2 L-Methionine + 2 5'-Deoxyadenosine + 2 Oxidized [2Fe-2S] ferredoxin (R12423, EC 2.8.1.8). Catalysed by lipoyl synthase: lipA (CJA_0797).
(3) From the substrate of step 1: Octanoyl-[acp] => [Glycine cleavage system H]-N6-octanoyl-L-lysine. Octanoyl-[acp] + Glycine cleavage system H <=> [Glycine cleavage system H]-N6-octanoyl-L-lysine + Acyl-carrier protein (R12428, EC 2.3.1.181). Catalysed by lipoyl(octanoyl) transferase: lipB.
(4) [Glycine cleavage system H]-N6-octanoyl-L-lysine => Dihydrolipoylprotein. [Glycine cleavage system H]-N6-octanoyl-L-lysine + [Fe-S] cluster scaffold protein carrying a [4Fe-4S]2+ cluster + 2 S-Adenosyl-L-methionine + 2 Reduced [2Fe-2S] ferredoxin + 8 H+ <=> Dihydrolipoylprotein + [Fe-S] cluster scaffold protein + 2 Hydrogen sulfide + 4 Fe2+ + 2 L-Methionine + 2 5'-Deoxyadenosine + 2 Oxidized [2Fe-2S] ferredoxin (R12424, EC 2.8.1.8). Catalysed by lipoyl synthase: lipA.

Reaction sequence 3:
(1) Glycine + Lipoylprotein <=> [Protein]-S8-aminomethyldihydrolipoyllysine + CO2 (R03425, EC 1.4.4.2). Catalysed by glycine cleavage system P protein (glycine dehydrogenase): gcvP (CJA_1061).
(2) [Protein]-S8-aminomethyldihydrolipoyllysine + Tetrahydrofolate <=> Dihydrolipoylprotein + 5,10-Methylenetetrahydrofolate + Ammonia (R04125, EC 2.1.2.10). Catalysed by glycine cleavage system T protein (aminomethyltransferase): gcvT (CJA_0421).
(3) Dihydrolipoylprotein <=> Lipoylprotein. Dihydrolipoylprotein + NAD+ <=> Lipoylprotein + NADH + H+ (R03815, EC 1.8.1.4). Catalysed by dihydrolipoyl dehydrogenase: CJA_1507, CJA_3573.
(4) From the substrate of step 2: Glycine + Tetrahydrofolate => Ammonia + 5,10-Methylenetetrahydrofolate. Glycine + Tetrahydrofolate + NAD+ <=> 5,10-Methylenetetrahydrofolate + Ammonia + CO2 + NADH + H+ (R01221, EC 1.4.1.27). Catalysed by glycine cleavage system P protein (glycine dehydrogenase): gcvP; dihydrolipoyl dehydrogenase: CJA_1507, CJA_3573; glycine cleavage system T protein (aminomethyltransferase): gcvT; glycine cleavage system H protein: gcvH (CJA_0420).

Further reactions:
- 2-Oxoglutarate + Thiamin diphosphate => 3-Carboxy-1-hydroxypropyl-ThPP. 2-Oxoglutarate + Thiamin diphosphate <=> 3-Carboxy-1-hydroxypropyl-ThPP + CO2 (R00621, EC 1.2.4.2). Catalysed by 2-oxoglutarate dehydrogenase E1 component: sucA (CJA_1505).
- 3-Carboxy-1-hydroxypropyl-ThPP + Enzyme N6-(lipoyl)lysine <=> [Dihydrolipoyllysine-residue succinyltransferase] S-succinyldihydrolipoyllysine + Thiamin diphosphate (R03316, EC 1.2.4.2). Catalysed by 2-oxoglutarate dehydrogenase E1 component: sucA.
- [Dihydrolipoyllysine-residue succinyltransferase] S-glutaryldihydrolipoyllysine => Enzyme N6-(dihydrolipoyl)lysine + Glutaryl-CoA. Glutaryl-CoA + Enzyme N6-(dihydrolipoyl)lysine <=> CoA + [Dihydrolipoyllysine-residue succinyltransferase] S-glutaryldihydrolipoyllysine (R02571, EC 2.3.1.61). Catalysed by 2-oxoglutarate dehydrogenase E2 component (dihydrolipoamide succinyltransferase): sucB (CJA_1506).
- [Dihydrolipoyllysine-residue succinyltransferase] S-succinyldihydrolipoyllysine => Succinyl-CoA + Enzyme N6-(dihydrolipoyl)lysine. Succinyl-CoA + Enzyme N6-(dihydrolipoyl)lysine <=> CoA + [Dihydrolipoyllysine-residue succinyltransferase] S-succinyldihydrolipoyllysine (R02570, EC 2.3.1.61). Catalysed by 2-oxoglutarate dehydrogenase E2 component (dihydrolipoamide succinyltransferase): sucB.

Compounds on the reference map, across all species:
CO2; Ammonia; Pyruvate; Acetyl-CoA; 2-Oxoglutarate; Glycine; Thiamin diphosphate; Succinyl-CoA; Tetrahydrofolate; 3-Methyl-2-oxobutanoic acid; 5,10-Methylenetetrahydrofolate; 4-Methyl-2-oxopentanoate; 2-Oxoadipate; Glutaryl-CoA; 2-Methylpropanoyl-CoA; (S)-3-Methyl-2-oxopentanoic acid; [Protein]-S8-aminomethyldihydrolipoyllysine; Octanoyl-CoA; Lipoylprotein; Dihydrolipoate; 3-Methylbutanoyl-CoA; Dihydrolipoylprotein; 2-(alpha-Hydroxyethyl)thiamine diphosphate; 3-Carboxy-1-hydroxypropyl-ThPP; Octanoyl-[acp]; [Dihydrolipoyllysine-residue succinyltransferase] S-glutaryldihydrolipoyllysine; Octanoic acid; Enzyme N6-(lipoyl)lysine; Enzyme N6-(dihydrolipoyl)lysine; 3-Methyl-1-hydroxybutyl-ThPP; [Dihydrolipoyllysine-residue (2-methylpropanoyl)transferase] S-(3-methylbutanoyl)dihydrolipoyllysine; 2-Methyl-1-hydroxypropyl-ThPP; [Dihydrolipoyllysine-residue (2-methylpropanoyl)transferase] S-(2-methylpropanoyl)dihydrolipoyllysine; 2-Methyl-1-hydroxybutyl-ThPP; [Dihydrolipoyllysine-residue (2-methylpropanoyl)transferase] S-(2-methylbutanoyl)dihydrolipoyllysine; (S)-2-Methylbutanoyl-CoA; Lipoyl-AMP; (R)-Lipoate; [Dihydrolipoyllysine-residue succinyltransferase] S-succinyldihydrolipoyllysine; [Dihydrolipoyllysine-residue acetyltransferase] S-acetyldihydrolipoyllysine; [Glycine cleavage system H]-N6-octanoyl-L-lysine; [Lipoyl-carrier protein E2]-N6-octanoyl-L-lysine; Dihydrolipoyl-AMP; 4-Carboxy-1-hydroxybutyryl-ThPP

The pathway described above: Lipoic acid metabolism - Cellvibrio japonicus
KEGG pathway cja00785
Class: Metabolism > Metabolism of cofactors and vitamins

Modules complete in this genome:
- Glycine cleavage system (M00621)
- Pyruvate oxidation, pyruvate => acetyl-CoA (M00307)
- Lipoic acid biosynthesis, plants and bacteria, octanoyl-ACP => dihydrolipoyl-E2/H (M00881)

Related pathways:
- Citrate cycle (TCA cycle); Fatty acid biosynthesis; Glycine, serine and threonine metabolism; Valine, leucine and isoleucine degradation; Lysine degradation; Pyruvate metabolism
